One subsystem of Path2Models BMID000000141179, a genome-scale metabolic model of Cryptosporidium parvum (strain Iowa II): 2 reactions and 3 genes.
The model assigns no subsystems; reactions are grouped by the KEGG pathway of their KEGG reaction, so a group may be only a fragment of its pathway. Arrows are two-way because the pipeline did not curate directions.

- H(+) + beta-D-glucose 6-phosphate(2-) + ADP <=> ATP + D-glucopyranose in the intracellular. ATP:D-glucose 6-phosphotransferase (EC 2.7.1.1, 2.7.1.2), encoded by cgd6_3800.
- beta-D-glucose 6-phosphate(2-) <=> alpha-D-glucose 1-phosphate(2-) in the intracellular. alpha-D-Glucose 1-phosphate 1,6-phosphomutase (EC 5.4.2.2, 5.4.2.5), encoded by cgd2_3260 or cgd2_3270.

Subsystem: Streptomycin biosynthesis